# beta-Alanine metabolism - Aedes albopictus (Asian tiger mosquito)
KEGG pathway aalb00410
Organism: Aedes albopictus (Asian tiger mosquito) (Eukaryotes > Animals > Insects > Diptera)
Genes are placed on KEGG's reference pathway by orthology. The organism may not use every step.
Class: Metabolism > Metabolism of other amino acids

[Malonate semialdehyde pathway, propanoyl-CoA => acetyl-CoA (module M00013, complete in this genome)]
(1) Propanoyl-CoA <=> Propenoyl-CoA. Electron-transferring flavoprotein + Propanoyl-CoA <=> Reduced electron-transferring flavoprotein + Propenoyl-CoA (R04432, EC 1.3.8.1). Catalysed by butyryl-CoA dehydrogenase: 109402844, 109402853, 109422646, 115271087. Alternatively: Propanoyl-CoA + Oxygen <=> Propenoyl-CoA + Hydrogen peroxide (R12356, EC 1.3.3.6). Catalysed by acyl-CoA oxidase: 109407753, 109414117, 109418937, 109420686, Acox3 (109427905), ACOX1 (109431293), 109431993.
(2) Propenoyl-CoA <=> 3-Hydroxypropionyl-CoA. 3-Hydroxypropionyl-CoA <=> Propenoyl-CoA + H2O (R03045, EC 4.2.1.17). Catalysed by enoyl-CoA hydratase: Echs1 (109402267), 109433172, 115257878; enoyl-CoA hydratase / long-chain 3-hydroxyacyl-CoA dehydrogenase: 109401379, Mtpalpha (109432898).
(3) 3-Hydroxypropionyl-CoA <=> 3-Hydroxypropanoate. 3-Hydroxypropanoate + CoA <=> 3-Hydroxypropionyl-CoA + H2O (R03158, EC 3.1.2.4). Catalysed by 3-hydroxyisobutyryl-CoA hydrolase: 109400080, 115254377.
(4) 3-Hydroxypropanoate <=> 3-Oxopropanoate. 3-Hydroxypropanoate + NAD+ <=> 3-Oxopropanoate + NADH + H+ (R01608, EC 1.1.1.59). Catalysed by 3-hydroxyisobutyrate/3-hydroxypropionate dehydrogenase: 109417854, 109426815.
(5) 3-Oxopropanoate => Acetyl-CoA. 3-Oxopropanoate + CoA + NAD+ <=> Acetyl-CoA + CO2 + NADH + H+ (R00705, EC 1.2.1.18, 1.2.1.27). Catalysed by malonate-semialdehyde dehydrogenase (acetylating) / methylmalonate-semialdehyde dehydrogenase: 109411223, 115262194. Alternatively: 3-Oxopropanoate + CoA + NADP+ <=> Acetyl-CoA + CO2 + NADPH + H+ (R00706, EC 1.2.1.18). Catalysed by malonate-semialdehyde dehydrogenase (acetylating) / methylmalonate-semialdehyde dehydrogenase: 109411223, 115262194.

[Pyrimidine degradation, uracil => beta-alanine, thymine => 3-aminoisobutanoate (module M00046, complete in this genome)]
(1) Uracil <=> 5,6-Dihydrouracil. 5,6-Dihydrouracil + NADP+ <=> Uracil + NADPH + H+ (R00978, EC 1.3.1.2). Catalysed by dihydropyrimidine dehydrogenase (NADP+): 109402631.
(2) 5,6-Dihydrouracil <=> 3-Ureidopropionate. 5,6-Dihydrouracil + H2O <=> 3-Ureidopropionate (R02269, EC 3.5.2.2). Catalysed by dihydropyrimidinase: 109408394, CRMP (109424108).
(3) 3-Ureidopropionate <=> beta-Alanine. 3-Ureidopropionate + H2O <=> beta-Alanine + CO2 + Ammonia (R00905, EC 3.5.1.6). Catalysed by beta-ureidopropionase: 109416534.
(4) New starting compound: Thymine => (R)-5,6-Dihydrothymine. (R)-5,6-Dihydrothymine + NADP+ <=> Thymine + NADPH + H+ (R01415, EC 1.3.1.2). Catalysed by dihydropyrimidine dehydrogenase (NADP+): 109402631.
(5) (R)-5,6-Dihydrothymine => (R)-3-Ureidoisobutyrate. (R)-5,6-Dihydrothymine + H2O <=> (R)-3-Ureidoisobutyrate (R03055, EC 3.5.2.2). Catalysed by dihydropyrimidinase: 109408394, CRMP.
(6) (R)-3-Ureidoisobutyrate => (R)-3-Amino-2-methylpropanoate. (R)-3-Ureidoisobutyrate + H2O <=> (R)-3-Amino-2-methylpropanoate + CO2 + Ammonia (R04666, EC 3.5.1.6). Catalysed by beta-ureidopropionase: 109416534.

[Further reactions]
beta-Alanine <=> 3-Oxopropanoate. beta-Alanine + 2-Oxoglutarate <=> 3-Oxopropanoate + L-Glutamate (R00908, EC 2.6.1.19). Catalysed by 4-aminobutyrate aminotransferase / (S)-3-amino-2-methylpropionate transaminase: Gabat (109400686), 115270049.
Carnosine => beta-Alanine + L-Histidine. Carnosine + H2O <=> beta-Alanine + L-Histidine (R01166, EC 3.4.13.18). Catalysed by cytosolic nonspecific dipeptidase: Cndp2 (109423371).
L-Aspartate => beta-Alanine. L-Aspartate <=> beta-Alanine + CO2 (R00489, EC 4.1.1.11, 4.1.1.15). Catalysed by glutamate decarboxylase: Gad1 (109414261), 109423756; sulfinoalanine decarboxylase / aspartate 1-decarboxylase: 109403281, black (109407253), 109414322, 115258947.
Spermine => Spermidine + 3-Aminopropanal. Spermine + Oxygen + H2O <=> Spermidine + 3-Aminopropanal + Hydrogen peroxide (R09076, EC 1.5.3.16). Catalysed by spermine oxidase: 109405281, 109405987, 109430951, 109430966, 109430972, 109622355, 115263082, 115263170.
3-Aminopropanal => beta-Alanine. 3-Aminopropanal + NAD+ + H2O <=> beta-Alanine + NADH + H+ (R00904, EC 1.2.1.3, 1.2.1.5). Catalysed by aldehyde dehydrogenase (NAD+): 109398248, 109400992, Aldh (109404972), 109416171, 109423816, 109430634, 115255015; aldehyde dehydrogenase (NAD(P)+): 109423814; aldehyde dehydrogenase family 7 member A1: Aldh7A1 (109412183).
4-Aminobutyraldehyde => 4-Aminobutanoate. 4-Aminobutyraldehyde + NAD+ + H2O <=> 4-Aminobutanoate + NADH + H+ (R02549, EC 1.2.1.3). Catalysed by aldehyde dehydrogenase (NAD+): 109398248, 109400992, Aldh, 109416171, 109423816, 109430634, 115255015; aldehyde dehydrogenase family 7 member A1: Aldh7A1.

[Compounds on the reference map, across all species]
Acetyl-CoA; L-Aspartate; Malonyl-CoA; beta-Alanine; Propanoyl-CoA; Uracil; L-Histidine; 3-Oxopropanoate; Spermidine; 4-Aminobutanoate; Malonate; Carnosine; 5,6-Dihydrouracil; 4-Aminobutyraldehyde; Spermine; Propynoate; Pantothenate; Propenoyl-CoA; 1,3-Diaminopropane; 3-Hydroxypropanoate; N-Acetyl-beta-alanine; beta-Alanyl-N(pi)-methyl-L-histidine; beta-Alanyl-CoA; 3-Ureidopropionate; D-4'-Phosphopantothenate; Quinolinate; beta-Alanyl-L-arginine; beta-Alanyl-L-lysine; 3-Aminopropanal; 3-Hydroxypropionyl-CoA; beta-Nitropropanoate; 3-Aminopropiononitrile

[Modules complete in this genome]
Pyrimidine degradation, uracil => beta-alanine, thymine => 3-aminoisobutanoate (M00046)
Malonate semialdehyde pathway, propanoyl-CoA => acetyl-CoA (M00013)

[Related pathways]
Fatty acid biosynthesis; Pyrimidine metabolism; Alanine, aspartate and glutamate metabolism; Arginine and proline metabolism; Propanoate metabolism; Pantothenate and CoA biosynthesis
